MapMan bin: Protein biosynthesis > organelle machinery > plastidial ribosome > large ribosomal subunit proteome > component psRPL17
Species: Trochodendron aralioides
Database: MapMan bin assignment (PLAZA 5.0)
Identifier: 17.7.2.1.15
Parent bin: Protein biosynthesis > organelle machinery > plastidial ribosome > large ribosomal subunit proteome

Genes assigned to this bin (1):
- TAR633G2622
